# A6I8E5
Organism: Rattus norvegicus (translated from human by orthology)
Modification: phosphorylation
Evidence: text mining, prediction, high-throughput screens or automatic expansion of pathway diagrams; not curated as such by hand; the effect may be indirect

Proteins and sites reported downstream:
1. Eif4e: Ser209 [RLIMS-P; PMID 7782349]; Thr210 [RLIMS-P; PMID 7782349]